L-methionine biosynthesis via de novo pathway in Kibdelosporangium phytohabitans

Class: Amino-acid biosynthesis. Proteins placed by automatic annotation (unreviewed entries).

Sub-pathway: L-homoserine from L-aspartate
Step 1 of 3: aspartate kinase (EC 2.7.2.4). Genes: AOZ06_01425 (A0A0N7F2G4), AOZ06_26650 (A0A0N9I4V8)
  L-aspartate + ATP = 4-phospho-L-aspartate + ADP [RHEA:23776]
Step 2 of 3: aspartate-semialdehyde dehydrogenase (EC 1.2.1.11). Genes: asd (AOZ06_01430, A0A0N9HSI1)
  L-aspartate 4-semialdehyde + phosphate + NADP(+) = 4-phospho-L-aspartate + NADPH + H(+) [RHEA:24284]
Step 3 of 3: homoserine dehydrogenase (EC 1.1.1.3). Genes: AOZ06_46505 (A0A0N9I0Q1)
  L-homoserine + NAD(+) = L-aspartate 4-semialdehyde + NADH + H(+) [RHEA:15757]
  L-homoserine + NADP(+) = L-aspartate 4-semialdehyde + NADPH + H(+) [RHEA:15761]

Sub-pathway: L-methionine from L-homocysteine (MetE route)
Step 1 of 1: 5-methyltetrahydropteroyltriglutamate--homocysteine S-methyltransferase (EC 2.1.1.14). Genes: metE (AOZ06_21430, A0A0N9I7P3)
  5-methyltetrahydropteroyltri-L-glutamate + L-homocysteine = tetrahydropteroyltri-L-glutamate + L-methionine [RHEA:21196]

Sub-pathway: L-methionine from L-homocysteine (MetH route)
Step 1 of 1: methionine synthase (EC 2.1.1.13). Genes: metH (AOZ06_13735, A0A0N9I0W9), AOZ06_26470 (A0A0N9I1S2)
  (6S)-5-methyl-5,6,7,8-tetrahydrofolate + L-homocysteine = (6S)-5,6,7,8-tetrahydrofolate + L-methionine [RHEA:11172]

Sub-pathway: O-acetyl-L-homoserine from L-homoserine
Step 1 of 1: homoserine O-acetyltransferase (EC 2.3.1.31). Genes: metXA (AOZ06_47640, A0A0N9IAV0)
  L-homoserine + acetyl-CoA = O-acetyl-L-homoserine + CoA [RHEA:13701]
